A KEGG organism pathway
Organism: Hydrocarboniclastica marina (Prokaryotes > Bacteria > other Gammaproteobacteria > Hydrocarboniclastica)
Derived from the reference map by orthology, which does not show that the pathway is active here.

Reaction sequence 1:
1) 5-Phospho-alpha-D-ribose 1-diphosphate <=> 1-(5-Phospho-D-ribosyl)-ATP. 1-(5-Phospho-D-ribosyl)-ATP + Diphosphate <=> ATP + 5-Phospho-alpha-D-ribose 1-diphosphate (R01071, EC 2.4.2.17). Catalysed by ATP phosphoribosyltransferase: soil367_11800; ATP phosphoribosyltransferase regulatory subunit: soil367_12105.
2) 1-(5-Phospho-D-ribosyl)-ATP => Phosphoribosyl-AMP. 1-(5-Phospho-D-ribosyl)-ATP + H2O <=> Phosphoribosyl-AMP + Diphosphate (R04035, EC 3.6.1.31). Catalysed by phosphoribosyl-ATP pyrophosphohydrolase: soil367_14025.
3) Phosphoribosyl-AMP => 5-(5-Phospho-D-ribosylaminoformimino)-1-(5-phosphoribosyl)-imidazole-4-carboxamide. Phosphoribosyl-AMP + H2O <=> 5-(5-Phospho-D-ribosylaminoformimino)-1-(5-phosphoribosyl)-imidazole-4-carboxamide (R04037, EC 3.5.4.19). Catalysed by phosphoribosyl-AMP cyclohydrolase: soil367_14020.
4) 5-(5-Phospho-D-ribosylaminoformimino)-1-(5-phosphoribosyl)-imidazole-4-carboxamide <=> N-(5'-Phospho-D-1'-ribulosylformimino)-5-amino-1-(5''-phospho-D-ribosyl)-4-imidazolecarboxamide (R04640, EC 5.3.1.16). Catalysed by phosphoribosylformimino-5-aminoimidazole carboxamide ribotide isomerase: hisA (soil367_13415).
5) N-(5'-Phospho-D-1'-ribulosylformimino)-5-amino-1-(5''-phospho-D-ribosyl)-4-imidazolecarboxamide => D-erythro-1-(Imidazol-4-yl)glycerol 3-phosphate. N-(5'-Phospho-D-1'-ribulosylformimino)-5-amino-1-(5''-phospho-D-ribosyl)-4-imidazolecarboxamide + L-Glutamine <=> D-erythro-1-(Imidazol-4-yl)glycerol 3-phosphate + 1-(5'-Phosphoribosyl)-5-amino-4-imidazolecarboxamide + L-Glutamate (R04558, EC 4.3.2.10). Catalysed by imidazole glycerol-phosphate synthase subunit HisF: soil367_13410; imidazole glycerol-phosphate synthase subunit HisH: soil367_13420.
6) D-erythro-1-(Imidazol-4-yl)glycerol 3-phosphate => 3-(Imidazol-4-yl)-2-oxopropyl phosphate. D-erythro-1-(Imidazol-4-yl)glycerol 3-phosphate <=> 3-(Imidazol-4-yl)-2-oxopropyl phosphate + H2O (R03457, EC 4.2.1.19). Catalysed by imidazoleglycerol-phosphate dehydratase: soil367_13425.
7) 3-(Imidazol-4-yl)-2-oxopropyl phosphate <=> L-Histidinol phosphate. L-Histidinol phosphate + 2-Oxoglutarate <=> 3-(Imidazol-4-yl)-2-oxopropyl phosphate + L-Glutamate (R03243, EC 2.6.1.9). Catalysed by histidinol-phosphate aminotransferase: soil367_07270, soil367_11790.
8) L-Histidinol phosphate => L-Histidinol. L-Histidinol phosphate + H2O <=> L-Histidinol + Orthophosphate (R03013, EC 3.1.3.15). Catalysed by histidinol-phosphatase: soil367_03390.
9) L-Histidinol => L-Histidinal. L-Histidinol + NAD+ <=> L-Histidinal + NADH + H+ (R03012, EC 1.1.1.23). Catalysed by histidinol dehydrogenase: hisD (soil367_11795).
10) L-Histidinal => L-Histidine. L-Histidinal + H2O + NAD+ <=> L-Histidine + NADH + H+ (R01163, EC 1.1.1.23). Catalysed by histidinol dehydrogenase: hisD.

Further reactions:
L-Glutamate + L-Cysteine => gamma-L-Glutamyl-L-cysteine. ATP + L-Glutamate + L-Cysteine <=> ADP + Orthophosphate + gamma-L-Glutamyl-L-cysteine (R00894, EC 6.3.2.2). Catalysed by glutamate---cysteine ligase: soil367_16425.
L-Histidine => Hercynine. L-Histidine + 3 S-Adenosyl-L-methionine + H+ <=> Hercynine + 3 S-Adenosyl-L-homocysteine (R01169, EC 2.1.1.44). Catalysed by L-histidine Nalpha-methyltransferase: egtD (soil367_11445), egtD (soil367_18465).
Imidazole-4-acetaldehyde => Imidazole-4-acetate. Imidazole-4-acetaldehyde + NAD+ + H2O <=> Imidazole-4-acetate + NADH + H+ (R04065, EC 1.2.1.3). Catalysed by aldehyde dehydrogenase (NAD+): soil367_02465.
N-Methylhistamine => Methylimidazole acetaldehyde. N-Methylhistamine + H2O + Oxygen <=> Methylimidazole acetaldehyde + Ammonia + Hydrogen peroxide (R04674, EC 1.4.3.4). Catalysed by monoamine oxidase: soil367_02225.

Name of this pathway: Histidine metabolism - Hydrocarboniclastica marina
KEGG pathway hmi00340
Class: Metabolism > Amino acid metabolism

Modules complete in this genome:
Histidine biosynthesis, PRPP => histidine (M00026)
